L-phenylalanine degradation in Bipolaris zeicola 26-R-13

Class: Amino-acid degradation. Proteins placed by automatic annotation (unreviewed entries).

Sub-pathway: acetoacetate and fumarate from L-phenylalanine
Step 6 of 6: fumarylacetoacetase (EC 3.7.1.2). Genes: COCCADRAFT_106526 (W6XW75), COCCADRAFT_97576 (W6Y5H1)
  4-fumarylacetoacetate + H2O = acetoacetate + fumarate + H(+) [RHEA:10244]

Not placed at a step:
Other members. Genes: COCCADRAFT_101645 (W6XZY8), COCCADRAFT_38639 (W6Y0Z5), COCCADRAFT_97519 (W6YBM1), COCCADRAFT_2606 (W6YXX0)
